Regulon: Cagra.0430s0055 targets
Species: Capsella grandiflora
Database: PlantRegMap
Method: promoter scan with the factor's binding motif, no further support

Genes with the motif in their promoter (163):
Cagra.0084s0083 Cagra.5180s0004 Cagra.14002s0008 Cagra.10846s0001 Cagra.4734s0007 Cagra.2991s0014 Cagra.0160s0007 Cagra.1968s0016 Cagra.8477s0005 Cagra.0301s0033 Cagra.0645s0003 Cagra.3356s0041 Cagra.0342s0058 Cagra.4247s0019 Cagra.0445s0002 Cagra.10834s0003 Cagra.1961s0060 Cagra.14923s0001 Cagra.0001s0013 Cagra.1504s0030 Cagra.0834s0041 Cagra.1136s0008 Cagra.5954s0011 Cagra.2235s0005 Cagra.2515s0028
Cagra.1725s0052 Cagra.1262s0021 Cagra.0402s0003 Cagra.0301s0090 Cagra.19272s0001 Cagra.1226s0003 Cagra.14711s0004 Cagra.0965s0003 Cagra.0917s0073 Cagra.0608s0001 Cagra.3467s0038 Cagra.1390s0013 Cagra.0418s0020 Cagra.0434s0064 Cagra.0050s0071 Cagra.10840s0027 Cagra.3373s0029 Cagra.1968s0067 Cagra.0248s0059 Cagra.7154s0001 Cagra.0926s0074 Cagra.1561s0045 Cagra.1511s0005 Cagra.2420s0002 Cagra.14044s0003
Cagra.0534s0027 Cagra.1390s0014 Cagra.6160s0039 Cagra.2925s0007 Cagra.0926s0082 Cagra.4396s0006 Cagra.0836s0002 Cagra.0430s0043 Cagra.0056s0009 Cagra.1934s0003 Cagra.0998s0027 Cagra.2098s0013 Cagra.0925s0067 Cagra.0389s0008 Cagra.0562s0040 Cagra.2281s0025 Cagra.0301s0092 Cagra.10303s0005 Cagra.3467s0050 Cagra.2692s0011 Cagra.1850s0036 Cagra.4006s0014 Cagra.0216s0044 Cagra.2098s0078 Cagra.2179s0034
Cagra.2991s0013 Cagra.17899s0005 Cagra.0173s0001 Cagra.2179s0057 Cagra.6456s0007 Cagra.1262s0033 Cagra.0007s0043 Cagra.15722s0002 Cagra.2238s0021 Cagra.1189s0034 Cagra.4396s0007 Cagra.12428s0003 Cagra.2238s0022 Cagra.0277s0026 Cagra.0114s0072 Cagra.1671s0171 Cagra.0612s0064 Cagra.8967s0007 Cagra.0538s0001 Cagra.0684s0024 Cagra.23578s0001 Cagra.2636s0004 Cagra.0483s0075 Cagra.0926s0081 Cagra.0410s0015
Cagra.6170s0005 Cagra.1671s0407 Cagra.0568s0107 Cagra.1189s0033 Cagra.4715s0010 Cagra.3467s0001 Cagra.0248s0099 Cagra.1642s0039 Cagra.1305s0028 Cagra.2235s0030 Cagra.3356s0019 Cagra.0050s0032 Cagra.1917s0020 Cagra.2007s0050 Cagra.0562s0041 Cagra.20250s0001 Cagra.11588s0001 Cagra.0096s0041 Cagra.1629s0083 Cagra.0434s0065 Cagra.0301s0091 Cagra.0805s0004 Cagra.0925s0066 Cagra.0430s0011 Cagra.1535s0021
Cagra.14044s0002 Cagra.0133s0025 Cagra.1078s0004 Cagra.1757s0011 Cagra.18800s0002 Cagra.0418s0003 Cagra.5323s0010 Cagra.1225s0008 Cagra.1725s0051 Cagra.20712s0001 Cagra.1372s0022 Cagra.19193s0001 Cagra.0578s0002 Cagra.1085s0065 Cagra.4894s0027 Cagra.14255s0002 Cagra.9568s0008 Cagra.2455s0001 Cagra.0248s0098 Cagra.0808s0016 Cagra.0216s0043 Cagra.0096s0030 Cagra.0007s0011 Cagra.0569s0034 Cagra.9536s0017
Cagra.1826s0001 Cagra.12801s0002 Cagra.2848s0047 Cagra.0248s0137 Cagra.3359s0010 Cagra.5058s0010 Cagra.0001s0014 Cagra.1772s0008 Cagra.7786s0004 Cagra.0769s0001 Cagra.0666s0019 Cagra.2991s0005 Cagra.5249s0012
